Organism: Saccharum spontaneum
Source: MapMan bin assignment (PLAZA 5.0)

Genes assigned to this bin (4):
Sspon.03G0009080-1P, Sspon.03G0009080-3C, Sspon.03G0009080-1A, Sspon.07G0002550-3C

MapMan bin: Nutrient uptake > nitrogen assimilation > ammonium assimilation > glutamate synthase activities > NADH-dependent glutamate synthase (NADH-GOGAT)
Identifier: 25.1.4.2.2
Parent bin: Nutrient uptake > nitrogen assimilation > ammonium assimilation > glutamate synthase activities
